Lipopolysaccharide biosynthesis in secondary endosymbiont of Ctenarytaina eucalypti

Class: Bacterial outer membrane biogenesis. Proteins placed by automatic annotation (unreviewed entries).

Member: 3-deoxy-8-phosphooctulonate synthase (EC 2.5.1.55). Genes: kdsA (A359_02530, J3Z352)
  D-arabinose 5-phosphate + phosphoenolpyruvate + H2O = 3-deoxy-alpha-D-manno-2-octulosonate-8-phosphate + phosphate [RHEA:14053]
Member: UDP-4-amino-4-deoxy-L-arabinose formyltransferase (EC 2.1.2.13); UDP-glucuronic acid oxidase (UDP-4-keto-hexauronic acid decarboxylating) (EC 1.1.1.305). Genes: arnA (A359_07480, J3YSB8)
  UDP-4-amino-4-deoxy-beta-L-arabinose + (6R)-10-formyltetrahydrofolate = UDP-4-deoxy-4-formamido-beta-L-arabinose + (6S)-5,6,7,8-tetrahydrofolate + H(+) [RHEA:24706]
  UDP-alpha-D-glucuronate + NAD(+) = UDP-beta-L-threo-pentopyranos-4-ulose + CO2 + NADH [RHEA:24702]
Member: UDP-4-amino-4-deoxy-L-arabinose aminotransferase (EC 2.6.1.87). Genes: arnB (A359_07460, J3VT23)
  UDP-4-amino-4-deoxy-beta-L-arabinose + 2-oxoglutarate = UDP-beta-L-threo-pentopyranos-4-ulose + L-glutamate [RHEA:24710]
Member: undecaprenyl-phosphate 4-deoxy-4-formamido-L-arabinose transferase (EC 2.4.2.53). Genes: arnC (A359_07470, J3TFQ5)
  UDP-4-deoxy-4-formamido-beta-L-arabinose + di-trans,octa-cis-undecaprenyl phosphate = 4-deoxy-4-formamido-alpha-L-arabinopyranosyl di-trans,octa-cis-undecaprenyl phosphate + UDP [RHEA:27722]
Member: 4-deoxy-4-formamido-L-arabinose-phosphoundecaprenol deformylase (EC 3.5.1.n3). Genes: arnD (A359_07490, J3Z4A1)
  4-deoxy-4-formamido-alpha-L-arabinopyranosyl di-trans,octa-cis-undecaprenyl phosphate + H2O = 4-amino-4-deoxy-alpha-L-arabinopyranosyl di-trans,octa-cis-undecaprenyl phosphate + formate [RHEA:27734]
Other members. Genes: arnF (A359_07520, J3TFQ9)
